NAD(+) biosynthesis in Pseudoxanthomonas indica

Class: Cofactor biosynthesis. Proteins placed by automatic annotation (unreviewed entries).

Sub-pathway: iminoaspartate from L-aspartate (oxidase route)
Step 1 of 1: L-aspartate oxidase (EC 1.4.3.16). Genes: SAMN06296058_0052 (A0A1T5ILD2), SAMN06296058_2781 (A0A1T5LN82)
  L-aspartate + O2 = iminosuccinate + H2O2 [RHEA:25876]

Sub-pathway: nicotinate D-ribonucleotide from nicotinate
Step 1 of 1: nicotinate phosphoribosyltransferase (EC 6.3.4.21). Genes: pncB (SAMN06296058_2435, A0A1T5LGI1)
  5-phospho-alpha-D-ribose 1-diphosphate + nicotinate + ATP + H2O = nicotinate beta-D-ribonucleotide + ADP + phosphate + diphosphate [RHEA:36163]

Sub-pathway: quinolinate from L-kynurenine
Step 1 of 3: kynurenine 3-monooxygenase (EC 1.14.13.9). Genes: kmo (SAMN06296058_3496, A0A1T5LZC3)
  L-kynurenine + NADPH + O2 + H(+) = 3-hydroxy-L-kynurenine + NADP(+) + H2O [RHEA:20545]
Step 2 of 3: kynureninase (EC 3.7.1.3). Genes: kynU (SAMN06296058_3497, A0A1T5M0F7)
  3-hydroxy-L-kynurenine + H2O = 3-hydroxyanthranilate + L-alanine + H(+) [RHEA:25143]
  L-kynurenine + H2O = anthranilate + L-alanine + H(+) [RHEA:16813]
Step 3 of 3: 3-hydroxyanthranilate 3,4-dioxygenase (EC 1.13.11.6). Genes: nbaC (SAMN06296058_3500, A0A1T5M001)
  3-hydroxyanthranilate + O2 = (2Z,4Z)-2-amino-3-carboxymuconate 6-semialdehyde [RHEA:17953]

Sub-pathway: nicotinate D-ribonucleotide from quinolinate
Step 1 of 1: nicotinate-nucleotide diphosphorylase (carboxylating) (EC 2.4.2.19). Genes: SAMN06296058_0811 (A0A1T5JI89)
  nicotinate beta-D-ribonucleotide + CO2 + diphosphate = quinolinate + 5-phospho-alpha-D-ribose 1-diphosphate + 2 H(+) [RHEA:12733]

Sub-pathway: deamido-NAD(+) from nicotinate D-ribonucleotide
Step 1 of 1: nicotinate-nucleotide adenylyltransferase (EC 2.7.7.18). Genes: nadD (SAMN06296058_0619, A0A1T5J8Z7)
  nicotinate beta-D-ribonucleotide + ATP + H(+) = deamido-NAD(+) + diphosphate [RHEA:22860]

Sub-pathway: NAD(+) from deamido-NAD(+) (L-Gln route)
Step 1 of 1: NAD(+) synthase (glutamine-hydrolyzing) (EC 6.3.5.1). Genes: nadE (SAMN06296058_2489, A0A1T5LGK2)
  deamido-NAD(+) + L-glutamine + ATP + H2O = L-glutamate + AMP + diphosphate + NAD(+) + H(+) [RHEA:24384]

Sub-pathway: NAD(+) from deamido-NAD(+) (ammonia route)
Step 1 of 1: NAD(+) synthase (EC 6.3.1.5). Genes: nadE (SAMN06296058_0471, A0A1T5J339)
  deamido-NAD(+) + NH4(+) + ATP = AMP + diphosphate + NAD(+) + H(+) [RHEA:21188]

Not placed at a step:
Other members. Genes: SAMN06296058_2780 (A0A1T5LMZ0)
